Organism: Zea mays
Source: MapMan bin assignment (MapMan store resource 537)

Genes assigned to this bin (1):
- LOC100282527 (molybdopterin biosynthesis CNX3 protein)

MapMan bin: Coenzyme metabolism > molybdenum cofactor biosynthesis > precursor Z biosynthesis > accessory protein (CNX3)
Identifier: 7.1.1.2
Parent bin: Coenzyme metabolism > molybdenum cofactor biosynthesis > precursor Z biosynthesis
